L-cysteine biosynthesis in Thorsellia anophelis DSM 18579

Class: Amino-acid biosynthesis. Proteins placed by automatic annotation (unreviewed entries).

Sub-pathway: L-cysteine from L-serine
Step 1 of 2: serine O-acetyltransferase (EC 2.3.1.30). Genes: SAMN02583745_01931 (A0A1I0DCH5)
  L-serine + acetyl-CoA = O-acetyl-L-serine + CoA [RHEA:24560]
Step 2 of 2: cysteine synthase (EC 2.5.1.47). Genes: SAMN02583745_01247 (A0A1I0BE98)
  O-acetyl-L-serine + hydrogen sulfide = L-cysteine + acetate [RHEA:14829]
